Organism: Oceanisphaera profunda SM1222, genome GCF_002157895.1 (Gammaproteobacteria); 7 of 9 orthologous groups of one pathway present.

- NadB, Aspartate oxidase (COG0029; EC 1.4.3.16): CBP31_RS10155 (WP_087036931.1, 546 aa)
  L-aspartate + O2 = iminosuccinate + H2O2
- NadA, Quinolinate synthase (COG0379; EC 2.5.1.72): CBP31_RS02800 (WP_087034780.1, 353 aa)
  iminosuccinate + dihydroxyacetone phosphate = quinolinate + phosphate + 2 H2O + H(+)
- NadC, Nicotinate-nucleotide pyrophosphorylase (COG0157; EC 2.4.2.19): CBP31_RS04810 (WP_087038619.1, 280 aa)
  nicotinate beta-D-ribonucleotide + CO2 + diphosphate = quinolinate + 5-phospho-alpha-D-ribose 1-diphosphate + 2 H(+)
- PncB, Nicotinate phosphoribosyltransferase (COG1488; EC 6.3.4.21): CBP31_RS04275 (WP_087035027.1, 401 aa)
  5-phospho-alpha-D-ribose 1-diphosphate + nicotinate + ATP + H2O = nicotinate beta-D-ribonucleotide + ADP + phosphate + diphosphate
- NadD, Nicotinate mononucleotide adenylyltransferase (COG1057; EC 2.7.7.18): CBP31_RS12170 (WP_087037659.1, 216 aa)
  nicotinate beta-D-ribonucleotide + ATP + H(+) = deamido-NAD(+) + diphosphate
- NadE, NAD+ synthase (COG0171; EC 6.3.1.5): CBP31_RS10380 (WP_087037030.1, 542 aa)
  deamido-NAD(+) + NH4(+) + ATP = AMP + diphosphate + NAD(+) + H(+)
- PncC, Nicotinamide mononucleotide deamidase (COG1546; EC 3.5.1.42): CBP31_RS04500 (WP_087035064.1, 164 aa)
  beta-nicotinamide D-ribonucleotide + H2O = nicotinate beta-D-ribonucleotide + NH4(+)
Not found in this genome: NadR (COG1056), NadR3 (COG3172)

Pathway or system: NAD biosynthesis.
